IMP biosynthesis via de novo pathway in Microcebus murinus

Class: Purine metabolism. Proteins placed by automatic annotation (unreviewed entries).

Sub-pathway: 5-amino-1-(5-phospho-D-ribosyl)imidazole from N(2)-formyl-N(1)-(5-phospho-D-ribosyl)glycinamide
Step 2 of 2: phosphoribosylformylglycinamidine cyclo-ligase (EC 6.3.3.1); phosphoribosylamine--glycine ligase (EC 6.3.4.13); phosphoribosylglycinamide formyltransferase 1 (EC 2.1.2.2). Genes: GART (A0A8B7WYN7)
  2-formamido-N(1)-(5-O-phospho-beta-D-ribosyl)acetamidine + ATP = 5-amino-1-(5-phospho-beta-D-ribosyl)imidazole + ADP + phosphate + H(+) [RHEA:23032]
  5-phospho-beta-D-ribosylamine + glycine + ATP = N(1)-(5-phospho-beta-D-ribosyl)glycinamide + ADP + phosphate + H(+) [RHEA:17453]
  N(1)-(5-phospho-beta-D-ribosyl)glycinamide + (6R)-10-formyltetrahydrofolate = N(2)-formyl-N(1)-(5-phospho-beta-D-ribosyl)glycinamide + (6S)-5,6,7,8-tetrahydrofolate + H(+) [RHEA:15053]

Sub-pathway: 5-amino-1-(5-phospho-D-ribosyl)imidazole-4-carboxamide from 5-amino-1-(5-phospho-D-ribosyl)imidazole-4-carboxylate
Step 2 of 2: adenylosuccinate lyase (EC 4.3.2.2). Genes: ADSL (A0A8C5V1S5)
  N(6)-(1,2-dicarboxyethyl)-AMP = fumarate + AMP [RHEA:16853]
  (2S)-2-[5-amino-1-(5-phospho-beta-D-ribosyl)imidazole-4-carboxamido]succinate = 5-amino-1-(5-phospho-beta-D-ribosyl)imidazole-4-carboxamide + fumarate [RHEA:23920]
Step 2 of 2: adenylosuccinate lyase (EC 4.3.2.2). Genes: ADSL (A0A8C5W2W7)
  (2S)-2-[5-amino-1-(5-phospho-beta-D-ribosyl)imidazole-4-carboxamido]succinate = 5-amino-1-(5-phospho-beta-D-ribosyl)imidazole-4-carboxamide + fumarate [RHEA:23920]
  N(6)-(1,2-dicarboxyethyl)-AMP = fumarate + AMP [RHEA:16853]

Sub-pathway: N(1)-(5-phospho-D-ribosyl)glycinamide from 5-phospho-alpha-D-ribose 1-diphosphate
Step 1 of 2: amidophosphoribosyltransferase (EC 2.4.2.14). Genes: LOC105860375 (A0A8B7F0G0), PPAT (A0A8C6EKR7)
  5-phospho-beta-D-ribosylamine + L-glutamate + diphosphate = 5-phospho-alpha-D-ribose 1-diphosphate + L-glutamine + H2O [RHEA:14905]

Not placed at a step:
Other members. Genes: LOC105877166 (A0A8B7H3T5), GART (A0A8C5VML5), ENSMICG00000036099.2 (A0A8C5VS61)
